Organism: Flavobacterium supellecticarium. Proteins placed by automatic annotation (unreviewed entries).

Sub-pathway: 5-aminolevulinate from L-glutamyl-tRNA(Glu)
Step 1 of 2: glutamyl-tRNA reductase (EC 1.2.1.70). Genes: hemA (E6C50_12265, A0A4S3ZUT4)
  (S)-4-amino-5-oxopentanoate + tRNA(Glu) + NADP(+) = L-glutamyl-tRNA(Glu) + NADPH + H(+) [RHEA:12344]
Step 2 of 2: glutamate-1-semialdehyde 2,1-aminomutase (EC 5.4.3.8). Genes: hemL (E6C50_05880, A0A4S3ZZG4)
  (S)-4-amino-5-oxopentanoate = 5-aminolevulinate [RHEA:14265]

Sub-pathway: coproporphyrinogen-III from 5-aminolevulinate
Step 1 of 4: porphobilinogen synthase (EC 4.2.1.24). Genes: hemB (E6C50_12445, A0A4S3ZV09)
  2 5-aminolevulinate = porphobilinogen + 2 H2O + H(+) [RHEA:24064]
Step 4 of 4: uroporphyrinogen decarboxylase (EC 4.1.1.37). Genes: hemE (E6C50_12285, A0A4S3ZUQ7)
  uroporphyrinogen III + 4 H(+) = coproporphyrinogen III + 4 CO2 [RHEA:19865]

Sub-pathway: protoporphyrinogen-IX from coproporphyrinogen-III (AdoMet route)
Step 1 of 1: coproporphyrinogen dehydrogenase (EC 1.3.98.3). Genes: hemN (E6C50_00480, A0A4S4A2U5)
  coproporphyrinogen III + 2 S-adenosyl-L-methionine = protoporphyrinogen IX + 2 5'-deoxyadenosine + 2 L-methionine + 2 CO2 [RHEA:15425]

Sub-pathway: protoporphyrin-IX from protoporphyrinogen-IX
Step 1 of 1. Genes: E6C50_12250 (A0A4S3ZUQ9)
  protoporphyrinogen IX + 3 A = protoporphyrin IX + 3 AH2 [RHEA:62000]

Pathway: protoporphyrin-IX biosynthesis (porphyrin-containing compound metabolism) in Flavobacterium supellecticarium.
